EMBL GEMs Actinopolymorpha alba DSM 45243: PHAs Metabolism
Organism: Actinopolymorpha alba DSM 45243
6 reactions and 1 gene.
The model file names no subsystems; reactions are grouped by the subsystem or pathway that their identifiers have in BiGG, VMH, KEGG or MetaCyc, so a group may be only a fragment of its pathway.

1. 3 Hydroxyacyl ACPCoA Transacylase
   (R)-3-Hydroxydodecanoyl-[acyl-carrier protein] + CoA <=> Acyl carrier protein + (R)-3-Hydroxydodecanoyl-CoA  (cytosol)

2. 3 Hydroxyacyl ACPCoA Transacylase
   (R)-3-Hydroxytetradecanoyl-[acyl-carrier protein] + CoA <=> Acyl carrier protein + (R)-3-hydroxytetradecanoyl-coa  (cytosol)

3. 3 Hydroxyacyl ACPCoA Transacylase
   (R)-3-Hydroxyoctanoyl-[acyl-carrier protein] + CoA <=> Acyl carrier protein + (R)-Hydroxyoctanoyl-CoA  (cytosol)

4. 3R  3 Hydroxyacyl CoANADP oxidoreductase, EC 1.1.1.36
   3-Oxooctanoyl-CoA + H+ + NADPH <=> NADP+ + (R)-Hydroxyoctanoyl-CoA  (cytosol)
   Genes: WP_020578654.1

5. 3R  3 Hydroxyacyl CoANADP oxidoreductase, EC 1.1.1.36
   3-Oxotetradecanoyl-CoA + H+ + NADPH <=> NADP+ + (R)-3-hydroxytetradecanoyl-coa  (cytosol)
   Genes: WP_020578654.1

6. R  Hydroxyacyl CoANADP oxidoreductase
   3-Oxododecanoyl-CoA + H+ + NADPH <=> NADP+ + (R)-3-Hydroxydodecanoyl-CoA  (cytosol)
   Genes: WP_020578654.1